Pyridoxal 5'-phosphate biosynthesis in Rhizophagus clarus

Class: Cofactor biosynthesis. Proteins placed by automatic annotation (unreviewed entries).

Member: pyridoxal 5'-phosphate synthase (glutamine hydrolyzing) (EC 4.3.3.6). Genes: RclHR1_00090016 (A0A2Z6SHD3)
  aldehydo-D-ribose 5-phosphate + D-glyceraldehyde 3-phosphate + L-glutamine = pyridoxal 5'-phosphate + L-glutamate + phosphate + 3 H2O + H(+) [RHEA:31507]
